Flagellar assembly - Pleomorphomonas sp. SM30
KEGG pathway pleo02040
Organism: Pleomorphomonas sp. SM30 (Prokaryotes > Bacteria > Alphaproteobacteria > Pleomorphomonas)
Genes are placed on KEGG's reference pathway by orthology. The organism may not use every step.
Class: Cellular Processes > Cell motility

Genes
OHA_1_04431: flagellar hook-basal body protein FliE [K02408]
fliF (OHA_1_02111): flagellar M-ring protein [K02409]
fliG (OHA_1_02110): flagellar motor switch protein FliG [K02410]
OHA_1_02109: flagellar assembly protein H [K02411]
fliI (OHA_1_02232): flagellum-specific ATP synthase [K02412; EC 7.4.2.8]
OHA_1_02231: flagellar FliJ protein [K02413]
OHA_1_02114: flagellar hook-length control protein FliK [K02414]
fliL (OHA_1_04420): flagellar FliL protein [K02415]
fliM (OHA_1_04421): flagellar motor switch protein FliM [K02416]
fliN_2 (OHA_1_02108): flagellar motor switch protein FliN [K02417]
fliN_1 (OHA_1_00489): flagellar motor switch protein FliN [K02417]
OHA_1_04428: flagellar biosynthesis protein, FliO [K02418]
fliP (OHA_1_04427): flagellar biosynthetic protein FliP precursor [K02419]
fliQ (OHA_1_04432): flagellar biosynthetic protein FliQ [K02420]
OHA_1_04433: flagellar biosynthesis protein FliR [K02421]
flhA (OHA_1_02104): flagellar biosynthesis protein FlhA [K02400]
flhB_2 (OHA_1_04434): flagellar biosynthetic protein FlhB [K02401]
OHA_1_04417: flagellar basal body P-ring biosynthesis protein FlgA [K02386]
flgB (OHA_1_04429): flagellar basal body rod protein FlgB [K02387]
flgC_1 (OHA_1_00271): flagellar basal-body rod protein FlgC [K02388]
flgC_2 (OHA_1_04430): flagellar basal-body rod protein FlgC [K02388]
flgD (OHA_1_02113): basal-body rod modification protein FlgD [K02389]
flgE (OHA_1_04395): flagellar hook protein FlgE [K02390]
flgG_2 (OHA_1_04419): flagellar basal-body rod protein FlgG [K02391]
flgG_1 (OHA_1_04418): flagellar basal-body rod protein FlgG [K02392]
flgH (OHA_1_04416): flagellar L-ring protein precursor [K02393]
flgI (OHA_1_04413): flagellar P-ring protein precursor [K02394]
OHA_1_04412: chemotactic signal-response protein CheL [K02395]
flgK (OHA_1_04396): flagellar hook-associated protein 1 [K02396]
OHA_1_04397: flagellar hook-associated protein FlgL [K02397]
flaB (OHA_1_04400): flagellin B [K02406]
fliC_1 (OHA_1_04401): flagellin [K02406]
fliC_2 (OHA_1_04402): flagellin [K02406]
pomA_1 (OHA_1_01195): chemotaxis protein PomA [K02556]
pomA_2 (OHA_1_01662): chemotaxis protein PomA [K02556]
motB_3 (OHA_1_03712): motility protein B [K02557]
motB_1 (OHA_1_01194): motility protein B [K02557]
motB_2 (OHA_1_01663): motility protein B [K02557]
rpoN2 (OHA_1_03307): RNA polymerase sigma-54 factor 2 [K03092]
glnG (OHA_1_02107): nitrogen regulation protein NR(I) [K10943]
